MapMan bin: Chromatin organisation > DNA methylation > RNA-directed DNA methylation (RdDM) pathway > ribonuclease (RTL2)
Species: Fragaria vesca
Database: MapMan bin assignment (PLAZA 5.0)
Identifier: 12.5.1.12
Parent bin: Chromatin organisation > DNA methylation > RNA-directed DNA methylation (RdDM) pathway

Genes assigned to this bin (1):
- FvH4_3g23250
